# Solute transport > carrier-mediated transport > ZIP family > metal cation transporter (ZIP)

Organism: Allium sativum
Source: MapMan bin assignment (PLAZA 5.0)

Genes assigned to this bin (46):
- Asa7G01677
- Asa2G04055
- Asa2G05641
- Asa1G00611
- Asa1G01427
- Asa4G00800
- Asa0G05147
- Asa7G06263
- Asa3G00420
- Asa6G00119
- Asa6G05176
- Asa1G00615
- Asa1G01457
- Asa1G02262
- Asa5G02648
- Asa1G01004
- Asa1G00610
- Asa3G00416
- Asa2G06382
- Asa1G00657
- Asa2G07195
- Asa2G04592
- Asa1G01005
- Asa6G01130
- Asa6G04657
- Asa5G03687
- Asa6G06318
- Asa2G05644
- Asa0G05521
- Asa5G03028
- Asa1G00968
- Asa3G00218
- Asa1G00969
- Asa4G06358
- Asa6G03941
- Asa5G04672
- Asa4G00258
- Asa1G04312
- Asa1G00614
- Asa5G05397
- Asa7G04276
- Asa6G05911
- Asa0G05522
- Asa8G04230
- Asa2G05642
- Asa2G05645

Identifier: 24.2.11.1
Parent bin: Solute transport > carrier-mediated transport > ZIP family
